Cellular respiration > oxidative phosphorylation > NADH dehydrogenase complex > non-core modules > component P1
Carpinus fangiana, MapMan bin assignment (PLAZA 5.0)

Identifier: 2.4.1.4.8
Parent bin: Cellular respiration > oxidative phosphorylation > NADH dehydrogenase complex > non-core modules

Genes assigned to this bin (1):
- Cfa009369
